Purine salvage in Actinoalloteichus hoggarensis DSM 45943

Genome GCF_002234535.1 (Actinomycetota); 4 of 5 orthologous groups present.

- XapA, Purine nucleoside phosphorylase (COG0005; EC 2.4.2.1): AHOG_RS25315 (WP_093944804.1, 270 aa)
  (1) a purine D-ribonucleoside + phosphate = a purine nucleobase + alpha-D-ribose 1-phosphate. (2) a purine 2'-deoxy-D-ribonucleoside + phosphate = a purine nucleobase + 2-deoxy-alpha-D-ribose 1-phosphate
- Apt, Adenine/guanine phosphoribosyltransferases (COG0503; EC 2.4.2.7): AHOG_RS12530 (WP_093941518.1, 177 aa)
  AMP + diphosphate = 5-phospho-alpha-D-ribose 1-diphosphate + adenine
- HptA, Hypoxanthine-guanine phosphoribosyltransferase (COG0634; EC 2.4.2.8): AHOG_RS01525 (WP_093939766.1, 184 aa)
  IMP + diphosphate = hypoxanthine + 5-phospho-alpha-D-ribose 1-diphosphate
- Hpt1, Hypoxanthine phosphoribosyltransferase (COG2236; EC  2.4.2.8;EC 2.4.2.22): AHOG_RS19880 (WP_093942687.1, 201 aa)
  IMP + diphosphate = hypoxanthine + 5-phospho-alpha-D-ribose 1-diphosphate; XMP + diphosphate = xanthine + 5-phospho-alpha-D-ribose 1-diphosphate
Not found in this genome: DeoD (COG0813)
